KEGG_OMEGA-3_FATTY_ACID_DESATURASE_(DELTA-15_DESATURASE)
Populus trichocarpa, PlantGSEA

omega-3 fatty acid desaturase (delta-15 desaturase)

Genes (3):
Potri.010G187800, Potri.001G252900, Potri.008G069600
